MapMan bin: Protein translocation > peroxisome > importomer translocation system > receptor polyubiquitination system > component Pex2
Species: Olea europaea
Database: MapMan bin assignment (PLAZA 5.0)
Identifier: 23.4.1.4.1
Parent bin: Protein translocation > peroxisome > importomer translocation system > receptor polyubiquitination system

Genes assigned to this bin (1):
- Oeu000462.1
